S-adenosyl-L-methionine biosynthesis in Mycoplana dimorpha

Class: Amino-acid biosynthesis. Proteins placed by automatic annotation (unreviewed entries).

Other members. Genes: C7449_102422 (A0A2T5BF29)
